# Protein modification > lipidation > glycophosphatidylinositol (GPI) anchor addition > GPI pre-assembly > N-acetylglucosaminyl-phosphatidylinositol de-N-acetylase (PIG-L)

Organism: Solanum lycopersicum
Source: MapMan bin assignment (MapMan store resource 539)

Genes assigned to this bin (3):
- LOC101246849 (probable N-acetylglucosaminyl-phosphatidylinositol de-N-acetylase)
- LOC101265988 (uncharacterized LOC101265988)
- Solyc05g010730

Identifier: 18.3.4.1.2
Parent bin: Protein modification > lipidation > glycophosphatidylinositol (GPI) anchor addition > GPI pre-assembly
